FMN biosynthesis in Cynara cardunculus var. scolymus

Class: Cofactor biosynthesis. Proteins placed by automatic annotation (unreviewed entries).

Other members. Genes: Ccrd_008425 (A0A103XF48), Ccrd_017369 (A0A118K2H0)
